Pathway: Glucagon signaling pathway - Bison bison bison (American bison)
KEGG pathway bbis04922
Organism: Bison bison bison (American bison) (Eukaryotes > Animals > Mammals > Artiodactyla)
Genes are placed on KEGG's reference pathway by orthology. The organism may not use every step.
Class: Organismal Systems > Endocrine system

Glucagon is conventionally regarded as a counterregulatory hormone for insulin and plays a critical anti-hypoglycemic role by maintaining glucose homeostasis in both animals and humans. To increase blood glucose, glucagon promotes hepatic glucose output by increasing glycogenolysis and gluconeogenesis and by decreasing glycogenesis and glycolysis in a concerted fashion via multiple mechanisms. Glucagon also stimulates hepatic mitochondrial beta-oxidation to supply energy for glucose production. Glucagon performs its main effect via activation of adenylate cyclase. The adenylate-cyclase-derived cAMP activates protein kinase A (PKA), which then phosphorylates downstream targets, such as cAMP response element binding protein (CREB) and the bifunctional enzyme 6-phosphofructo-2-kinase/ fructose-2,6-bisphosphatase (one of the isoforms being PFK/FBPase 1, encoded by PFKFB1).

Interactions and regulation (reference wiring, genes placed by orthology)
* Key: -> activation, -| inhibition, => induced expression, =| repressed expression, --- binding, -+- dissociation, ..> indirect effect, -/- lost interaction, ... state change.
* AKT2 group (AKT2, 104986245 [AKT], 104989637 [AKT], 105003597 [AKT]) -> PDE3B
* PDE3B -| 3',5'-Cyclic AMP
* 3',5'-Cyclic AMP -> PRKACA/PRKACB
* PRKACA/PRKACB -> CREB1 group (CREB1, ATF2, ATF4, CREB3L3, CREB3L4, CREB3L1, CREB3, CREB3L2, CREB5); ITPR1/ITPR2/ITPR3; 105000833 [PFKFB1]; the complex of PHKB/PHKG2/PHKG1 + CALML4 group (CALML4, CALML5, CALML3, CALM2, CALM1, CALML6, CALM3, 104998408 [CALM]) (phosphorylation)
* PRKACA/PRKACB -| SIK2; GYS1/GYS2; PKM (phosphorylation)
* PRKACA/PRKACB -> PPP4R3A/PPP4R3B/PPP4C; PRKAA1 group (PRKAA1, PRKAA2, PRKAB2, PRKAB1, PRKAG1, PRKAG3, 105001097 [PRKAG]) (indirect effect)
* CREB1 group ... CREB1 group
* PPP4R3A/PPP4R3B/PPP4C -| CRTC2 (dephosphorylation)
* CRTC2 ... CRTC2
* SIK2 -| CRTC2 (phosphorylation)
* PRKAA1 group -| ACACA/ACACB (phosphorylation)
* the complex of PHKB/PHKG2/PHKG1 + CALML4 group -> PYGB/PYGM/PYGL (phosphorylation)
* the complex of CREB1 group + CRTC2 + EP300/104988985 [EP300] => PPARGC1A; SIK1; G6PC3/G6PC1/G6PC2; PCK2/PCK1; CPT1A/CPT1B/CPT1C
* PPARGC1A ... PPARGC1A
* SIK1 -| CRTC2 (phosphorylation)
* GCG -> GCGR
* GCGR -> 104989972 [GNAS]/104989974 [GNAS]; GNAQ
* GNAQ -> PLCB4 group (PLCB4, PLCB1, PLCB3, PLCB2)
* PLCB4 group -> D-myo-Inositol 1,4,5-trisphosphate
* D-myo-Inositol 1,4,5-trisphosphate -> ITPR1/ITPR2/ITPR3
* 104989972 [GNAS]/104989974 [GNAS] -> ADCY2
* ADCY2 -> 3',5'-Cyclic AMP
* Calcium cation -> CAMK2B group (CAMK2B, CAMK2A, CAMK2G, CAMK2D); PPP3CC group (PPP3CC, PPP3CA, PPP3CB, PPP3R2, PPP3R1)
* PPP3CC group -> CRTC2 (dephosphorylation)
* CAMK2B group -> FOXO1 (phosphorylation, indirect effect)
* FOXO1 ... FOXO1
* the complex of PPARGC1A + PPARA => G6PC3/G6PC1/G6PC2; PCK2/PCK1; CPT1A/CPT1B/CPT1C
* the complex of PPARGC1A + FOXO1 => G6PC3/G6PC1/G6PC2; PCK2/PCK1; CPT1A/CPT1B/CPT1C
* Malonyl-CoA -| CPT1A/CPT1B/CPT1C
* PRMT1 -> FOXO1
* beta-D-Fructose 2,6-bisphosphate -> PFKL/PFKP/PFKM
* beta-D-Fructose 2,6-bisphosphate -| FBP1/FBP2

Genes
* LDHAL6B (104989238): L-lactate dehydrogenase A-like 6B [K00016; EC 1.1.1.27]
* LDHB (105000211): L-lactate dehydrogenase B chain [K00016; EC 1.1.1.27]
* 105001992: L-lactate dehydrogenase C chain isoform X1 [K00016; EC 1.1.1.27]
* 105001993: L-lactate dehydrogenase A chain-like [K00016; EC 1.1.1.27]
* PDHA2 (104994676): pyruvate dehydrogenase E1 component subunit alpha, testis-specific form, mitochondrial isoform X1 [K00161; EC 1.2.4.1]
* PDHB (104997082): pyruvate dehydrogenase E1 component subunit beta, mitochondrial [K00162; EC 1.2.4.1]
* PYGB (104986153): glycogen phosphorylase, brain form [K00688; EC 2.4.1.1]
* PYGM (104987196): glycogen phosphorylase, muscle form [K00688; EC 2.4.1.1]
* PYGL (104990258): glycogen phosphorylase, liver form isoform X1 [K00688; EC 2.4.1.1]
* GYS1 (104995634): glycogen [starch] synthase, muscle [K00693; EC 2.4.1.11]
* GYS2 (105000210): glycogen [starch] synthase, liver [K00693; EC 2.4.1.11]
* PFKL (104984928): LOW QUALITY PROTEIN: ATP-dependent 6-phosphofructokinase, liver type [K00850; EC 2.7.1.11]
* PFKP (104986010): LOW QUALITY PROTEIN: ATP-dependent 6-phosphofructokinase, platelet type [K00850; EC 2.7.1.11]
* PFKM (104986825): ATP-dependent 6-phosphofructokinase, muscle type [K00850; EC 2.7.1.11]
* PHKG2 (104986667): phosphorylase b kinase gamma catalytic chain, liver/testis isoform [K00871; EC 2.7.11.19]
* PHKG1 (104986775): phosphorylase b kinase gamma catalytic chain, skeletal muscle/heart isoform [K00871; EC 2.7.11.19]
* PKM (104982069): pyruvate kinase PKM isoform X1 [K00873; EC 2.7.1.40]
* G6PC3 (104982995): glucose-6-phosphatase 3 [K01084; EC 3.1.3.9]
* G6PC1 (104990412): glucose-6-phosphatase isoform X1 [K01084; EC 3.1.3.9]
* G6PC2 (105002357): glucose-6-phosphatase 2 [K01084; EC 3.1.3.9]
* PCK2 (104982022): phosphoenolpyruvate carboxykinase [GTP], mitochondrial [K01596; EC 4.1.1.32]
* PCK1 (104989962): LOW QUALITY PROTEIN: phosphoenolpyruvate carboxykinase, cytosolic [GTP] [K01596; EC 4.1.1.32]
* PGAM1 (104983557): phosphoglycerate mutase 1 [K01834; EC 5.4.2.11]
* PGAM2 (104984273): phosphoglycerate mutase 2 [K01834; EC 5.4.2.11]
* 105003458: LOW QUALITY PROTEIN: phosphoglycerate mutase 1-like [K01834; EC 5.4.2.11]
* ACACB (104980082): acetyl-CoA carboxylase 2 [K01946; EC 6.4.1.2, 6.3.4.14, 2.1.3.15]
* CALML4 (104984663): calmodulin-like protein 4 isoform X1 [K02183]
* CALML5 (104985977): calmodulin-like protein 5 [K02183]
* CALML3 (104986156): calmodulin-like protein 3 [K02183]
* CALM2 (104987616): calmodulin [K02183]
* CALM1 (104992321): calmodulin [K02183]
* CALML6 (104996088): LOW QUALITY PROTEIN: calmodulin-like protein 6 [K02183]
* CALM3 (104997723): calmodulin [K02183]
* 104998408: calmodulin-alpha-like [K02183]
* FBP1 (104985725): fructose-1,6-bisphosphatase 1 [K03841; EC 3.1.3.11]
* FBP2 (104985726): fructose-1,6-bisphosphatase isozyme 2 [K03841; EC 3.1.3.11]
* PRKACA (104999887): cAMP-dependent protein kinase catalytic subunit alpha [K04345; EC 2.7.11.11]
* PRKACB (105003252): cAMP-dependent protein kinase catalytic subunit beta isoform X1 [K04345; EC 2.7.11.11]
* PPP3CC (104992549): serine/threonine-protein phosphatase 2B catalytic subunit gamma isoform isoform X1 [K04348; EC 3.1.3.16]
* PPP3CA (104994644): serine/threonine-protein phosphatase 2B catalytic subunit alpha isoform [K04348; EC 3.1.3.16]
* PPP3CB (104997505): serine/threonine-protein phosphatase 2B catalytic subunit beta isoform isoform X1 [K04348; EC 3.1.3.16]
* ATF4 (104984118): cyclic AMP-dependent transcription factor ATF-4 [K04374]
* ATF2 (105002941): cyclic AMP-dependent transcription factor ATF-2 isoform X1 [K04450]
* 104986245: RAC-gamma serine/threonine-protein kinase-like [K04456; EC 2.7.11.1]
* 104989637: RAC-alpha serine/threonine-protein kinase-like [K04456; EC 2.7.11.1]
* AKT2 (104995356): RAC-beta serine/threonine-protein kinase [K04456; EC 2.7.11.1]
* 105003597: RAC-gamma serine/threonine-protein kinase [K04456; EC 2.7.11.1]
* EP300 (104981243): histone acetyltransferase p300 [K04498; EC 2.3.1.48]
* 104988985: CREB-binding protein [K04498; EC 2.3.1.48]
* CAMK2B (104980419): calcium/calmodulin-dependent protein kinase type II subunit beta [K04515; EC 2.7.11.17]
* CAMK2A (104996314): calcium/calmodulin-dependent protein kinase type II subunit alpha isoform X1 [K04515; EC 2.7.11.17]
* CAMK2G (104997518): calcium/calmodulin-dependent protein kinase type II subunit gamma isoform X1 [K04515; EC 2.7.11.17]
* CAMK2D (105002056): calcium/calmodulin-dependent protein kinase type II subunit delta isoform X1 [K04515; EC 2.7.11.17]
* GCGR (105000588): LOW QUALITY PROTEIN: glucagon receptor [K04583]
* 104989972: guanine nucleotide-binding protein G(s) subunit alpha isoforms short isoform X1 [K04632]
* 104989974: neuroendocrine secretory protein 55 [K04632]
* GNAQ (104996774): guanine nucleotide-binding protein G(q) subunit alpha isoform X1 [K04634]
* ITPR1 (104991589): inositol 1,4,5-trisphosphate receptor type 1 [K04958]
* ITPR2 (105000232): inositol 1,4,5-trisphosphate receptor type 2 [K04959]
* ITPR3 (104995001): LOW QUALITY PROTEIN: inositol 1,4,5-trisphosphate receptor type 3 [K04960]
* GCG (105002386): glucagon isoform X1 [K05259]
* PLCB4 (104984484): 1-phosphatidylinositol 4,5-bisphosphate phosphodiesterase beta-4 isoform X1 [K05858; EC 3.1.4.11]
* PLCB1 (104984486): 1-phosphatidylinositol 4,5-bisphosphate phosphodiesterase beta-1 [K05858; EC 3.1.4.11]
* PLCB3 (104987189): 1-phosphatidylinositol 4,5-bisphosphate phosphodiesterase beta-3 isoform X1 [K05858; EC 3.1.4.11]
* PLCB2 (104994462): 1-phosphatidylinositol 4,5-bisphosphate phosphodiesterase beta-2 [K05858; EC 3.1.4.11]
* CREB1 (105003702): cyclic AMP-responsive element-binding protein 1 isoform X1 [K05870]
* PPP3R2 (104992083): calcineurin subunit B type 2 [K06268]
* PPP3R1 (104992445): calcineurin subunit B type 1 [K06268]
* PHKB (104991434): phosphorylase b kinase regulatory subunit beta isoform X1 [K07190]
* PRKAA1 (104998527): 5'-AMP-activated protein kinase catalytic subunit alpha-1 isoform X1 [K07198; EC 2.7.11.31]
* PRKAA2 (105000165): 5'-AMP-activated protein kinase catalytic subunit alpha-2 isoform X1 [K07198; EC 2.7.11.31]
* PRKAB2 (104983718): 5'-AMP-activated protein kinase subunit beta-2 [K07199]
* PRKAB1 (104989653): 5'-AMP-activated protein kinase subunit beta-1 [K07199]
* 105001097: 5'-AMP-activated protein kinase, regulatory gamma subunit [K07200]
* PRKAG1 (105001467): 5'-AMP-activated protein kinase subunit gamma-1 [K07200]
* PRKAG3 (105003858): 5'-AMP-activated protein kinase subunit gamma-3 [K07200]
* FOXO1 (104985463): forkhead box protein O1 [K07201]
* PPARGC1A (104988558): alpha peroxisome proliferator-activated receptor gamma coactivator 1-alpha [K07202]
* PPARA (104986903): peroxisome proliferator-activated receptor alpha [K07294]
* SLC2A1 (105004879): solute carrier family 2, facilitated glucose transporter member 1 isoform X1 [K07299]
* SLC2A2 (104985196): solute carrier family 2, facilitated glucose transporter member 2 [K07593]
* ADCY2 (105001032): adenylate cyclase type 2 [K08042; EC 4.6.1.1]
* CPT1A (104986938): carnitine O-palmitoyltransferase 1, liver isoform [K08765; EC 2.3.1.21]
* CREB5 (104999800): cyclic AMP-responsive element-binding protein 5 isoform X1 [K09047]
* CREB3L3 (104979678): cyclic AMP-responsive element-binding protein 3-like protein 3 isoform X1 [K09048]
* CREB3L4 (104987449): cyclic AMP-responsive element-binding protein 3-like protein 4 isoform X1 [K09048]
* CREB3L1 (104990331): cyclic AMP-responsive element-binding protein 3-like protein 1 [K09048]
* CREB3 (104993012): cyclic AMP-responsive element-binding protein 3 isoform X1 [K09048]
* CREB3L2 (104997842): cyclic AMP-responsive element-binding protein 3-like protein 2 [K09048]
* ACACA (105004048): LOW QUALITY PROTEIN: acetyl-CoA carboxylase 1 [K11262; EC 6.4.1.2, 6.3.4.14, 2.1.3.15]
* SIRT1 (104997542): NAD-dependent protein deacetylase sirtuin-1 [K11411; EC 2.3.1.286]
* PRMT1 (104995668): protein arginine N-methyltransferase 1 isoform X1 [K11434; EC 2.1.1.319]
* GCK (104980380): glucokinase [K12407; EC 2.7.1.2]
* PDE3B (104981448): cGMP-inhibited 3',5'-cyclic phosphodiesterase B [K13296; EC 3.1.4.17]
* PPP4C (104986630): serine/threonine-protein phosphatase 4 catalytic subunit [K15423; EC 3.1.3.16]
* SIK2 (105005028): serine/threonine-protein kinase SIK2 [K16311; EC 2.7.11.1]
* CRTC2 (104987452): CREB-regulated transcription coactivator 2 [K16333]
* PPP4R3A (104985806): serine/threonine-protein phosphatase 4 regulatory subunit 3A isoform X1 [K17491]
* PPP4R3B (104989853): serine/threonine-protein phosphatase 4 regulatory subunit 3B isoform X1 [K17491]
* SIK1 (104985018): serine/threonine-protein kinase SIK1 [K19008; EC 2.7.11.1]
* 105000833: 6-phosphofructo-2-kinase/fructose-2, 6-bisphosphatase 1-like [K19028; EC 2.7.1.105, 3.1.3.46]
* CPT1B (104989722): carnitine O-palmitoyltransferase 1, muscle isoform [K19523; EC 2.3.1.21]
* CPT1C (104995670): LOW QUALITY PROTEIN: carnitine O-palmitoyltransferase 1, brain isoform [K19524; EC 2.3.1.21]
